Organism: Oryza barthii
Source: ObarthiiCyc enzyme list, placed on PMN pathways by enzyme name (computationally predicted pathway/genome database)

Reactions in order:
1. D-serine => 2-aminoprop-2-enoate + H2O
   enzyme: D-serine ammonia-lyase (pyruvate-forming), encoded by OBART04G21210
2. 2-aminoprop-2-enoate => 2-iminopropanoate (spontaneous)
3. 2-iminopropanoate + H2O => pyruvate + ammonium (EC 3.5.99.10; spontaneous)
   enzyme: 2-iminopropanoate deaminase, encoded by OBART07G16160

Genes (2): OBART04G21210, OBART07G16160

Pathway name: D-serine degradation

Identifier: PWY0-1535
Pathway class: D-Amino Acid Degradation
Part of: D-serine metabolism
Linked pathways: D-serine -> serine racemization
Evidence in the reference record: experimental
